Malonyl-CoA biosynthesis in [Clostridium] fimetarium

Class: Lipid metabolism. Proteins placed by automatic annotation (unreviewed entries).

Sub-pathway: malonyl-CoA from acetyl-CoA
Step 1 of 1: biotin carboxylase (EC 6.3.4.14). Genes: SAMN05421659_11068 (A0A1I0QZ05)
  N(6)-biotinyl-L-lysyl-[protein] + hydrogencarbonate + ATP = N(6)-carboxybiotinyl-L-lysyl-[protein] + ADP + phosphate + H(+) [RHEA:13501]
Step 1 of 1: acetyl-CoA carboxytransferase (EC 2.1.3.15). Genes: accA (SAMN05421659_11067, A0A1I0QZ41)
  N(6)-carboxybiotinyl-L-lysyl-[protein] + acetyl-CoA = N(6)-biotinyl-L-lysyl-[protein] + malonyl-CoA [RHEA:54728]
